L-valine biosynthesis in Syntrophotalea acetylenivorans

Class: Amino-acid biosynthesis. Proteins placed by automatic annotation (unreviewed entries).

Sub-pathway: L-valine from pyruvate
Step 1 of 4: acetolactate synthase (EC 2.2.1.6). Genes: A7E78_04910 (A0A1L3GMQ7), A7E78_04915 (A0A1L3GMR8)
  2 pyruvate + H(+) = (2S)-2-acetolactate + CO2 [RHEA:25249]
Step 3 of 4: dihydroxy-acid dehydratase (EC 4.2.1.9). Genes: ilvD (A7E78_04920, A0A1L3GNI4)
  (2R,3R)-2,3-dihydroxy-3-methylpentanoate = (S)-3-methyl-2-oxopentanoate + H2O [RHEA:27694]
  (2R)-2,3-dihydroxy-3-methylbutanoate = 3-methyl-2-oxobutanoate + H2O [RHEA:24809]
Step 4 of 4: branched-chain-amino-acid transaminase (EC 2.6.1.42). Genes: A7E78_08090 (A0A1L3GPC9)
  L-leucine + 2-oxoglutarate = 4-methyl-2-oxopentanoate + L-glutamate [RHEA:18321]
  L-valine + 2-oxoglutarate = 3-methyl-2-oxobutanoate + L-glutamate [RHEA:24813]
  L-isoleucine + 2-oxoglutarate = (S)-3-methyl-2-oxopentanoate + L-glutamate [RHEA:24801]

Not placed at a step:
Other members. Genes: A7E78_13360 (A0A1L3GS24)
